Organism: candidate division MSBL1 archaeon SCGC-AAA259I07. Proteins placed by automatic annotation (unreviewed entries).

Sub-pathway: CoA from (R)-pantothenate
Step 3 of 5: phosphopantothenoylcysteine decarboxylase (EC 4.1.1.36); phosphopantothenate--cysteine ligase (CTP) (EC 6.3.2.5). Genes: coaBC (AKJ36_00465, A0A133UMV5)
  N-[(R)-4-phosphopantothenoyl]-L-cysteine + H(+) = (R)-4'-phosphopantetheine + CO2 [RHEA:16793]
  (R)-4'-phosphopantothenate + L-cysteine + CTP = N-[(R)-4-phosphopantothenoyl]-L-cysteine + CMP + diphosphate + H(+) [RHEA:19397]
Step 4 of 5: pantetheine-phosphate adenylyltransferase (EC 2.7.7.3). Genes: coaD (AKJ36_00470, A0A133UMS6)
  (R)-4'-phosphopantetheine + ATP + H(+) = 3'-dephospho-CoA + diphosphate [RHEA:19801]

Not placed at a step:
Member: 3-methyl-2-oxobutanoate hydroxymethyltransferase (EC 2.1.2.11). Genes: panB (AKJ36_02125, A0A133UL38)
  (6R)-5,10-methylene-5,6,7,8-tetrahydrofolate + 3-methyl-2-oxobutanoate + H2O = 2-dehydropantoate + (6S)-5,6,7,8-tetrahydrofolate [RHEA:11824]
Member: 4-phosphopantoate--beta-alanine ligase (EC 6.3.2.36). Genes: AKJ36_02115 (A0A133UKU2)
  (R)-4-phosphopantoate + beta-alanine + ATP = (R)-4'-phosphopantothenate + AMP + diphosphate + H(+) [RHEA:27930]

Pathway: coenzyme A biosynthesis (cofactor biosynthesis) in candidate division MSBL1 archaeon SCGC-AAA259I07.
